A KEGG organism pathway
Organism: Neogale vison (American mink) (Eukaryotes > Animals > Mammals > Carnivora)
The steps and any description are KEGG's general ones. This genome's genes are matched to them by orthology.

Interactions and regulation (reference wiring, genes placed by orthology):
  CLTA group (CLTA, CLTB, CLTCL1, CLTC) binds AP2A1 group (AP2A1, AP2A2, AP2B1, AP2M1, AP2S1).
  RAB3A binds RIMS1.
  STXBP1 binds STX1A group (STX1A, STX2, STX3, 122895286 [STX1B_2_3], 122895288 [STX1B_2_3]).
  STX1A group binds SNAP25.
  VAMP2 binds STX1A group.
  Calcium cation binds SYT1.
  STX1A group binds VAMP2.

Genes:
  DNM1 (122917207): dynamin-1 isoform X1 [K01528; EC 3.6.5.5]
  DNM3 (122918492): dynamin-3 isoform X1 [K01528; EC 3.6.5.5]
  ATP6V1H (122904599): V-type proton ATPase subunit H isoform X1 [K02144]
  ATP6V1A (122908514): V-type proton ATPase catalytic subunit A isoform X1 [K02145; EC 7.1.2.2]
  ATP6V0D2 (122904469): V-type proton ATPase subunit d 2 [K02146]
  ATP6V0D1 (122911344): V-type proton ATPase subunit d 1 [K02146]
  ATP6V1B2 (122889801): V-type proton ATPase subunit B, brain isoform [K02147]
  ATP6V1B1 (122914969): V-type proton ATPase subunit B, kidney isoform [K02147]
  ATP6V1C1 (122904383): V-type proton ATPase subunit C 1 [K02148]
  ATP6V1C2 (122915312): V-type proton ATPase subunit C 2 isoform X1 [K02148]
  ATP6V1D (122893968): V-type proton ATPase subunit D [K02149]
  ATP6V1E1 (122892368): V-type proton ATPase subunit E 1 [K02150]
  ATP6V1E2 (122915667): V-type proton ATPase subunit E 2 [K02150]
  ATP6V1F (122905049): V-type proton ATPase subunit F [K02151]
  122910634: V-type H+-transporting ATPase subunit G [K02152]
  ATP6V1G2 (122911818): V-type proton ATPase subunit G 2 [K02152]
  ATP6V1G1 (122917319): V-type proton ATPase subunit G 1 [K02152]
  ATP6V1G3 (122918172): V-type proton ATPase subunit G 3 [K02152]
  ATP6V0E1 (122892720): V-type proton ATPase subunit e 1 [K02153]
  122900776: V-type H+-transporting ATPase subunit e [K02153]
  122903946: V-type H+-transporting ATPase subunit e [K02153]
  ATP6V0E2 (122905196): V-type proton ATPase subunit e 2 [K02153]
  ATP6V0A2 (122903080): V-type proton ATPase 116 kDa subunit a2 [K02154]
  ATP6V0A4 (122905114): V-type proton ATPase 116 kDa subunit a [K02154]
  ATP6V0A1 (122906193): V-type proton ATPase 116 kDa subunit a1 isoform X1 [K02154]
  122906194: V-type H+-transporting ATPase subunit a [K02154]
  TCIRG1 (122913200): V-type proton ATPase 116 kDa subunit a3 [K02154]
  ATP6V0C (122895567): V-type proton ATPase 16 kDa proteolipid subunit [K02155]
  ATP6V0B (122899872): V-type proton ATPase 21 kDa proteolipid subunit [K03661]
  CACNA1A (122909666): voltage-dependent P/Q-type calcium channel subunit alpha-1A [K04344]
  STX1A (122895707): syntaxin-1A [K04560]
  CLTA (122917465): clathrin light chain A isoform X1 [K04644]
  CLTB (122892504): clathrin light chain B isoform X1 [K04645]
  CLTCL1 (122903170): clathrin heavy chain 2 isoform X1 [K04646]
  CLTC (122906513): clathrin heavy chain 1 isoform X1 [K04646]
  CACNA1B (122917048): voltage-dependent N-type calcium channel subunit alpha-1B isoform X1 [K04849]
  SLC6A1 (122909204): sodium- and chloride-dependent GABA transporter 1 [K05034]
  SLC6A2 (122913788): sodium-dependent noradrenaline transporter [K05035]
  SLC6A3 (122902425): sodium-dependent dopamine transporter [K05036]
  SLC6A4 (122906375): sodium-dependent serotonin transporter [K05037]
  SLC6A9 (122899874): sodium- and chloride-dependent glycine transporter 1 isoform X1 [K05038]
  SLC6A5 (122913578): sodium- and chloride-dependent glycine transporter 2 [K05038]
  SLC6A7 (122902113): sodium-dependent proline transporter [K05040]
  SLC6A11 (122909205): sodium- and chloride-dependent GABA transporter 3 [K05044]
  SLC6A12 (122891878): sodium- and chloride-dependent betaine transporter isoform X1 [K05045]
  SLC6A13 (122891805): sodium- and chloride-dependent GABA transporter 2 isoform X1 [K05046]
  SLC1A1 (122917745): excitatory amino acid transporter 3 [K05612]
  SLC1A2 (122912839): excitatory amino acid transporter 2 isoform X1 [K05613]
  SLC1A3 (122895302): excitatory amino acid transporter 1 [K05614]
  SLC1A6 (122909552): excitatory amino acid transporter 4 isoform X1 [K05617]
  SLC1A7 (122898703): excitatory amino acid transporter 5 isoform X1 [K05618]
  NSF (122906108): vesicle-fusing ATPase [K06027; EC 3.6.4.6]
  RAB3A (122909591): ras-related protein Rab-3A [K07882]
  SLC18A2 (122901149): synaptic vesicular amine transporter [K08155]
  SLC18A1 (122919241): chromaffin granule amine transporter [K08155]
  122895286: syntaxin-1B isoform X1 [K08486]
  122895288: syntaxin-1B [K08486]
  STX2 (122903100): syntaxin-2 isoform X1 [K08486]
  STX3 (122912962): syntaxin-3 [K08486]
  AP2A1 (122911807): AP-2 complex subunit alpha-1 isoform X1 [K11824]
  AP2A2 (122913237): AP-2 complex subunit alpha-2 isoform X1 [K11824]
  AP2B1 (122906465): AP-2 complex subunit beta isoform X1 [K11825]
  AP2M1 (122908753): AP-2 complex subunit mu [K11826]
  AP2S1 (122911910): AP-2 complex subunit sigma [K11827]
  SLC17A8 (122891929): vesicular glutamate transporter 3 [K12302]
  SLC17A7 (122911827): vesicular glutamate transporter 1 isoform X1 [K12302]
  SLC17A6 (122914292): vesicular glutamate transporter 2 [K12302]
  VAMP2 (122906733): vesicle-associated membrane protein 2 [K13504]
  SLC18A3 (122898951): vesicular acetylcholine transporter [K14636]
  SLC32A1 (122915565): vesicular inhibitory amino acid transporter [K15015]
  SYT1 (122892641): synaptotagmin-1 isoform X1 [K15290]
  RIMS1 (122909663): regulating synaptic membrane exocytosis protein 1 isoform X1 [K15291]
  STXBP1 (122917228): syntaxin-binding protein 1 isoform X1 [K15292]
  UNC13C (122893236): protein unc-13 homolog C [K15293]
  UNC13A (122909606): protein unc-13 homolog A isoform X1 [K15293]
  UNC13B (122917491): protein unc-13 homolog B isoform X1 [K15293]
  CPLX2 (122892564): complexin-2 [K15294]
  CPLX1 (122919138): complexin-1 [K15294]
  CPLX3 (122893293): complexin-3 [K15295]
  CPLX4 (122901909): complexin-4 [K15295]
  NAPA (122911894): alpha-soluble NSF attachment protein [K15296]
  SNAP25 (122916261): synaptosomal-associated protein 25 isoform X1 [K18211]
  DNM2 (122909721): dynamin-2 isoform X1 [K23484; EC 3.6.5.5]

This pathway is Synaptic vesicle cycle - Neogale vison (American mink).
KEGG pathway nvs04721
Class: Organismal Systems > Nervous system
